RNA biosynthesis > DNA-dependent RNA polymerase (Pol) complexes > Pol I-V shared regulatory components > subunit 12
Solanum tuberosum, MapMan bin assignment (PLAZA 5.0)

Identifier: 15.1.6.10
Parent bin: RNA biosynthesis > DNA-dependent RNA polymerase (Pol) complexes > Pol I-V shared regulatory components

Genes assigned to this bin (1):
- PGSC0003DMG400021289
